Organism: Streptomyces rubellomurinus. Proteins placed by automatic annotation (unreviewed entries).

Sub-pathway: UMP from uracil
Step 1 of 1: uracil phosphoribosyltransferase (EC 2.4.2.9). Genes: upp (VM95_19470, A0A0F2TG92)
  UMP + diphosphate = 5-phospho-alpha-D-ribose 1-diphosphate + uracil [RHEA:13017]

Pathway: UMP biosynthesis via salvage pathway (pyrimidine metabolism) in Streptomyces rubellomurinus.
